Organism: Lonicera japonica
Source: MapMan bin assignment (PLAZA 5.0)

Genes assigned to this bin (4):
Lj2C229T12, Lj8A320T46, Lj8C320T14, Lj8C321T9

MapMan bin: RNA biosynthesis > RNA polymerase II-dependent transcription > transcription elongation > SPT6-IWS1 transcription elongation complex > component IWS1
Identifier: 15.3.5.4.2
Parent bin: RNA biosynthesis > RNA polymerase II-dependent transcription > transcription elongation > SPT6-IWS1 transcription elongation complex
